One subsystem of EMBL GEMs Photobacterium aquae CGMCC 1 12159, a genome-scale metabolic model of Photobacterium aquae CGMCC 1 12159: 8 reactions and 5 genes.
The model file names no subsystems; reactions are grouped by the subsystem or pathway that their identifiers have in BiGG, VMH, KEGG or MetaCyc, so a group may be only a fragment of its pathway.

reaction | equation | compartment | EC | gene rule | PMID
Beta glucosidase  cellobiose | H2O + Cellobiose => 2 D-Glucose | extracellular space | 3.2.1.21, 3.2.1.74 | WP_047880847.1 | -
Beta glucosidase  methyl alpha D glucoside | H2O + Alpha Methyl D glucoside => D-Glucose + Methanol | extracellular space | 3.2.1.21 | WP_047880847.1 | -
Beta glucosidase | H2O + Beta Methylglucoside => D-Glucose + Methanol | extracellular space | 3.2.1.21 | WP_047880847.1 | -
Glyoxalate carboligase | 2 Glyoxylate + H+ => CO2 + 2 Hydroxy 3 oxopropanoate | cytosol | 4.1.1.47 | - | -
2 hydroxy 3 oxopropionate reductase  NAD | (R)-Glycerate + NAD+ <=> H+ + NADH + 2 Hydroxy 3 oxopropanoate | cytosol | 1.1.1, 1.1.1.60 | WP_047880408.1 | -
Methyl cis aconitase | 2-Methylcitrate <=> Methylisocitrate | cytosol | - | WP_047880309.1 | -
Maltodextrin glucosidase  dextrin | 2 H2O + Dextrin => 2 D-Glucose | cytosol | - | WP_047878291.1 | -
Salicin 6 phosphate glucohydrolase | H2O + Salicin 6-phosphate => D-Glucose 6-phosphate + 2 Hydroxymethyl phenol | cytosol | 3.2.1.86 | WP_047881035.1 | -

Genes: WP_047880847.1, WP_047880408.1, WP_047880309.1, WP_047878291.1, WP_047881035.1

Subsystem: Carbohydrates and related molecules